Organism: Amborella trichopoda
Source: PlantRegMap (part 1 of 2)
Method: promoter scan with the factor's binding motif, no further support

Genes with the motif in their promoter (1092):
evm_27.TU.AmTr_v1.0_scaffold00013.21, evm_27.TU.AmTr_v1.0_scaffold00106.75, evm_27.TU.AmTr_v1.0_scaffold02613.1, evm_27.TU.AmTr_v1.0_scaffold00019.383, evm_27.TU.AmTr_v1.0_scaffold00044.224, evm_27.TU.AmTr_v1.0_scaffold00001.585, evm_27.TU.AmTr_v1.0_scaffold00079.12, evm_27.TU.AmTr_v1.0_scaffold03541.1, evm_27.TU.AmTr_v1.0_scaffold00093.40, evm_27.TU.AmTr_v1.0_scaffold00103.14, evm_27.TU.AmTr_v1.0_scaffold00095.82, evm_27.TU.AmTr_v1.0_scaffold00006.47, evm_27.TU.AmTr_v1.0_scaffold00022.304, evm_27.TU.AmTr_v1.0_scaffold00014.111, evm_27.TU.AmTr_v1.0_scaffold00110.123, evm_27.TU.AmTr_v1.0_scaffold00048.86, evm_27.TU.AmTr_v1.0_scaffold01040.1, evm_27.TU.AmTr_v1.0_scaffold00072.21, evm_27.TU.AmTr_v1.0_scaffold00089.108, evm_27.TU.AmTr_v1.0_scaffold00012.20, evm_27.TU.AmTr_v1.0_scaffold00013.110, evm_27.TU.AmTr_v1.0_scaffold00030.43, evm_27.TU.AmTr_v1.0_scaffold00019.263, evm_27.TU.AmTr_v1.0_scaffold00024.89, evm_27.TU.AmTr_v1.0_scaffold00012.89,
evm_27.TU.AmTr_v1.0_scaffold00059.190, evm_27.TU.AmTr_v1.0_scaffold00030.197, evm_27.TU.AmTr_v1.0_scaffold00001.211, evm_27.TU.AmTr_v1.0_scaffold00091.20, evm_27.TU.AmTr_v1.0_scaffold00016.74, evm_27.TU.AmTr_v1.0_scaffold01142.1, evm_27.TU.AmTr_v1.0_scaffold00013.209, evm_27.TU.AmTr_v1.0_scaffold00099.110, evm_27.TU.AmTr_v1.0_scaffold00029.275, evm_27.TU.AmTr_v1.0_scaffold00002.61, evm_27.TU.AmTr_v1.0_scaffold00002.170, evm_27.TU.AmTr_v1.0_scaffold00002.11, evm_27.TU.AmTr_v1.0_scaffold00092.132, evm_27.TU.AmTr_v1.0_scaffold00148.40, evm_27.TU.AmTr_v1.0_scaffold00013.19, evm_27.TU.AmTr_v1.0_scaffold00006.299, evm_27.TU.AmTr_v1.0_scaffold00036.63, evm_27.TU.AmTr_v1.0_scaffold00002.316, evm_27.TU.AmTr_v1.0_scaffold00103.57, evm_27.TU.AmTr_v1.0_scaffold00041.117, evm_27.TU.AmTr_v1.0_scaffold00024.45, evm_27.TU.AmTr_v1.0_scaffold00103.34, evm_27.TU.AmTr_v1.0_scaffold00166.16, evm_27.TU.AmTr_v1.0_scaffold00041.4, evm_27.TU.AmTr_v1.0_scaffold00077.156,
evm_27.TU.AmTr_v1.0_scaffold00004.100, evm_27.TU.AmTr_v1.0_scaffold00068.41, evm_27.TU.AmTr_v1.0_scaffold00109.28, evm_27.TU.AmTr_v1.0_scaffold00068.186, evm_27.TU.AmTr_v1.0_scaffold00030.165, evm_27.TU.AmTr_v1.0_scaffold00005.41, evm_27.TU.AmTr_v1.0_scaffold00111.54, evm_27.TU.AmTr_v1.0_scaffold03082.1, evm_27.TU.AmTr_v1.0_scaffold00002.577, evm_27.TU.AmTr_v1.0_scaffold00056.163, evm_27.TU.AmTr_v1.0_scaffold00122.49, evm_27.TU.AmTr_v1.0_scaffold00088.56, evm_27.TU.AmTr_v1.0_scaffold00059.148, evm_27.TU.AmTr_v1.0_scaffold00832.2, evm_27.TU.AmTr_v1.0_scaffold00184.14, evm_27.TU.AmTr_v1.0_scaffold00049.67, evm_27.TU.AmTr_v1.0_scaffold00010.532, evm_27.TU.AmTr_v1.0_scaffold00091.63, evm_27.TU.AmTr_v1.0_scaffold00012.117, evm_27.TU.AmTr_v1.0_scaffold00148.59, evm_27.TU.AmTr_v1.0_scaffold00110.89, evm_27.TU.AmTr_v1.0_scaffold00135.45, evm_27.TU.AmTr_v1.0_scaffold00211.2, evm_27.TU.AmTr_v1.0_scaffold00072.90, evm_27.TU.AmTr_v1.0_scaffold00177.30,
evm_27.TU.AmTr_v1.0_scaffold00103.2, evm_27.TU.AmTr_v1.0_scaffold00011.25, evm_27.TU.AmTr_v1.0_scaffold00046.142, evm_27.TU.AmTr_v1.0_scaffold00027.140, evm_27.TU.AmTr_v1.0_scaffold00020.114, evm_27.TU.AmTr_v1.0_scaffold02708.1, evm_27.TU.AmTr_v1.0_scaffold00008.31, evm_27.TU.AmTr_v1.0_scaffold00052.85, evm_27.TU.AmTr_v1.0_scaffold00024.252, evm_27.TU.AmTr_v1.0_scaffold00134.22, evm_27.TU.AmTr_v1.0_scaffold00078.96, evm_27.TU.AmTr_v1.0_scaffold00171.50, evm_27.TU.AmTr_v1.0_scaffold00016.150, evm_27.TU.AmTr_v1.0_scaffold00003.12, evm_27.TU.AmTr_v1.0_scaffold00017.38, evm_27.TU.AmTr_v1.0_scaffold00027.155, evm_27.TU.AmTr_v1.0_scaffold00092.50, evm_27.TU.AmTr_v1.0_scaffold00010.186, evm_27.TU.AmTr_v1.0_scaffold00113.2, evm_27.TU.AmTr_v1.0_scaffold00001.30, evm_27.TU.AmTr_v1.0_scaffold00413.2, evm_27.TU.AmTr_v1.0_scaffold00021.268, evm_27.TU.AmTr_v1.0_scaffold00075.10, evm_27.TU.AmTr_v1.0_scaffold00059.66, evm_27.TU.AmTr_v1.0_scaffold00836.1,
evm_27.TU.AmTr_v1.0_scaffold00025.197, evm_27.TU.AmTr_v1.0_scaffold00051.4, evm_27.TU.AmTr_v1.0_scaffold00163.14, evm_27.TU.AmTr_v1.0_scaffold00059.126, evm_27.TU.AmTr_v1.0_scaffold00057.276, evm_27.TU.AmTr_v1.0_scaffold00059.90, evm_27.TU.AmTr_v1.0_scaffold00024.100, evm_27.TU.AmTr_v1.0_scaffold00063.16, evm_27.TU.AmTr_v1.0_scaffold00007.386, evm_27.TU.AmTr_v1.0_scaffold00027.99, evm_27.TU.AmTr_v1.0_scaffold00012.288, evm_27.TU.AmTr_v1.0_scaffold00153.8, evm_27.TU.AmTr_v1.0_scaffold00042.72, evm_27.TU.AmTr_v1.0_scaffold00077.71, evm_27.TU.AmTr_v1.0_scaffold00001.129, evm_27.TU.AmTr_v1.0_scaffold00066.261, evm_27.TU.AmTr_v1.0_scaffold00050.103, evm_27.TU.AmTr_v1.0_scaffold04264.1, evm_27.TU.AmTr_v1.0_scaffold00079.110, evm_27.TU.AmTr_v1.0_scaffold00003.30, evm_27.TU.AmTr_v1.0_scaffold00463.1, evm_27.TU.AmTr_v1.0_scaffold00033.99, evm_27.TU.AmTr_v1.0_scaffold00001.422, evm_27.TU.AmTr_v1.0_scaffold00033.172, evm_27.TU.AmTr_v1.0_scaffold00033.19,
evm_27.TU.AmTr_v1.0_scaffold00122.59, evm_27.TU.AmTr_v1.0_scaffold00017.117, evm_27.TU.AmTr_v1.0_scaffold00043.24, evm_27.TU.AmTr_v1.0_scaffold00056.53, evm_27.TU.AmTr_v1.0_scaffold00074.89, evm_27.TU.AmTr_v1.0_scaffold00016.267, evm_27.TU.AmTr_v1.0_scaffold00146.49, evm_27.TU.AmTr_v1.0_scaffold00059.87, evm_27.TU.AmTr_v1.0_scaffold00063.69, evm_27.TU.AmTr_v1.0_scaffold00040.101, evm_27.TU.AmTr_v1.0_scaffold00048.88, evm_27.TU.AmTr_v1.0_scaffold00100.15, evm_27.TU.AmTr_v1.0_scaffold00165.17, evm_27.TU.AmTr_v1.0_scaffold00322.2, evm_27.TU.AmTr_v1.0_scaffold00003.211, evm_27.TU.AmTr_v1.0_scaffold00017.286, evm_27.TU.AmTr_v1.0_scaffold00059.245, evm_27.TU.AmTr_v1.0_scaffold00023.135, evm_27.TU.AmTr_v1.0_scaffold00017.25, evm_27.TU.AmTr_v1.0_scaffold00048.168, evm_27.TU.AmTr_v1.0_scaffold00104.73, evm_27.TU.AmTr_v1.0_scaffold00166.45, evm_27.TU.AmTr_v1.0_scaffold00022.147, evm_27.TU.AmTr_v1.0_scaffold00040.259, evm_27.TU.AmTr_v1.0_scaffold00035.43,
evm_27.TU.AmTr_v1.0_scaffold00089.28, evm_27.TU.AmTr_v1.0_scaffold00002.418, evm_27.TU.AmTr_v1.0_scaffold00009.1, evm_27.TU.AmTr_v1.0_scaffold00101.69, evm_27.TU.AmTr_v1.0_scaffold00040.181, evm_27.TU.AmTr_v1.0_scaffold00012.269, evm_27.TU.AmTr_v1.0_scaffold00145.13, evm_27.TU.AmTr_v1.0_scaffold00065.205, evm_27.TU.AmTr_v1.0_scaffold00139.3, evm_27.TU.AmTr_v1.0_scaffold00048.81, evm_27.TU.AmTr_v1.0_scaffold00045.282, evm_27.TU.AmTr_v1.0_scaffold00025.147, evm_27.TU.AmTr_v1.0_scaffold00022.186, evm_27.TU.AmTr_v1.0_scaffold00021.131, evm_27.TU.AmTr_v1.0_scaffold00153.1, evm_27.TU.AmTr_v1.0_scaffold00001.46, evm_27.TU.AmTr_v1.0_scaffold00039.227, evm_27.TU.AmTr_v1.0_scaffold00057.92, evm_27.TU.AmTr_v1.0_scaffold00079.102, evm_27.TU.AmTr_v1.0_scaffold00109.165, evm_27.TU.AmTr_v1.0_scaffold00173.7, evm_27.TU.AmTr_v1.0_scaffold00065.99, evm_27.TU.AmTr_v1.0_scaffold00048.19, evm_27.TU.AmTr_v1.0_scaffold00007.393, evm_27.TU.AmTr_v1.0_scaffold00011.180,
evm_27.TU.AmTr_v1.0_scaffold00012.127, evm_27.TU.AmTr_v1.0_scaffold00024.162, evm_27.TU.AmTr_v1.0_scaffold00077.13, evm_27.TU.AmTr_v1.0_scaffold00005.174, evm_27.TU.AmTr_v1.0_scaffold00001.365, evm_27.TU.AmTr_v1.0_scaffold00102.10, evm_27.TU.AmTr_v1.0_scaffold00012.71, evm_27.TU.AmTr_v1.0_scaffold00061.29, evm_27.TU.AmTr_v1.0_scaffold03609.1, evm_27.TU.AmTr_v1.0_scaffold00091.57, evm_27.TU.AmTr_v1.0_scaffold00026.11, evm_27.TU.AmTr_v1.0_scaffold00053.78, evm_27.TU.AmTr_v1.0_scaffold00117.62, evm_27.TU.AmTr_v1.0_scaffold00074.22, evm_27.TU.AmTr_v1.0_scaffold00009.76, evm_27.TU.AmTr_v1.0_scaffold00005.177, evm_27.TU.AmTr_v1.0_scaffold00032.107, evm_27.TU.AmTr_v1.0_scaffold00029.174, evm_27.TU.AmTr_v1.0_scaffold00044.201, evm_27.TU.AmTr_v1.0_scaffold00001.548, evm_27.TU.AmTr_v1.0_scaffold00145.23, evm_27.TU.AmTr_v1.0_scaffold00025.232, evm_27.TU.AmTr_v1.0_scaffold00013.48, evm_27.TU.AmTr_v1.0_scaffold00109.83, evm_27.TU.AmTr_v1.0_scaffold00077.93,
evm_27.TU.AmTr_v1.0_scaffold00003.255, evm_27.TU.AmTr_v1.0_scaffold00022.347, evm_27.TU.AmTr_v1.0_scaffold00058.195, evm_27.TU.AmTr_v1.0_scaffold00066.194, evm_27.TU.AmTr_v1.0_scaffold00003.463, evm_27.TU.AmTr_v1.0_scaffold00163.9, evm_27.TU.AmTr_v1.0_scaffold00027.34, evm_27.TU.AmTr_v1.0_scaffold00017.149, evm_27.TU.AmTr_v1.0_scaffold00011.142, evm_27.TU.AmTr_v1.0_scaffold00146.39, evm_27.TU.AmTr_v1.0_scaffold00078.121, evm_27.TU.AmTr_v1.0_scaffold00002.30, evm_27.TU.AmTr_v1.0_scaffold00013.14, evm_27.TU.AmTr_v1.0_scaffold00029.165, evm_27.TU.AmTr_v1.0_scaffold00122.55, evm_27.TU.AmTr_v1.0_scaffold00119.29, evm_27.TU.AmTr_v1.0_scaffold00048.85, evm_27.TU.AmTr_v1.0_scaffold00009.245, evm_27.TU.AmTr_v1.0_scaffold00032.48, evm_27.TU.AmTr_v1.0_scaffold00045.195, evm_27.TU.AmTr_v1.0_scaffold00017.24, evm_27.TU.AmTr_v1.0_scaffold00023.170, evm_27.TU.AmTr_v1.0_scaffold00095.67, evm_27.TU.AmTr_v1.0_scaffold00001.298, evm_27.TU.AmTr_v1.0_scaffold00039.9,
evm_27.TU.AmTr_v1.0_scaffold00171.31, evm_27.TU.AmTr_v1.0_scaffold00010.89, evm_27.TU.AmTr_v1.0_scaffold00053.28, evm_27.TU.AmTr_v1.0_scaffold00093.33, evm_27.TU.AmTr_v1.0_scaffold00012.10, evm_27.TU.AmTr_v1.0_scaffold00073.30, evm_27.TU.AmTr_v1.0_scaffold00049.144, evm_27.TU.AmTr_v1.0_scaffold00062.24, evm_27.TU.AmTr_v1.0_scaffold00090.76, evm_27.TU.AmTr_v1.0_scaffold00021.215, evm_27.TU.AmTr_v1.0_scaffold00029.225, evm_27.TU.AmTr_v1.0_scaffold00040.242, evm_27.TU.AmTr_v1.0_scaffold00004.41, evm_27.TU.AmTr_v1.0_scaffold00022.200, evm_27.TU.AmTr_v1.0_scaffold00100.64, evm_27.TU.AmTr_v1.0_scaffold00091.33, evm_27.TU.AmTr_v1.0_scaffold00028.29, evm_27.TU.AmTr_v1.0_scaffold00024.239, evm_27.TU.AmTr_v1.0_scaffold00038.235, evm_27.TU.AmTr_v1.0_scaffold00007.218, evm_27.TU.AmTr_v1.0_scaffold00079.22, evm_27.TU.AmTr_v1.0_scaffold00013.36, evm_27.TU.AmTr_v1.0_scaffold00110.41, evm_27.TU.AmTr_v1.0_scaffold00067.87, evm_27.TU.AmTr_v1.0_scaffold00038.59,
evm_27.TU.AmTr_v1.0_scaffold00420.1, evm_27.TU.AmTr_v1.0_scaffold00114.23, evm_27.TU.AmTr_v1.0_scaffold00019.37, evm_27.TU.AmTr_v1.0_scaffold00032.139, evm_27.TU.AmTr_v1.0_scaffold00085.85, evm_27.TU.AmTr_v1.0_scaffold00049.260, evm_27.TU.AmTr_v1.0_scaffold00049.80, evm_27.TU.AmTr_v1.0_scaffold00049.161, evm_27.TU.AmTr_v1.0_scaffold00030.222, evm_27.TU.AmTr_v1.0_scaffold00025.359, evm_27.TU.AmTr_v1.0_scaffold00088.46, evm_27.TU.AmTr_v1.0_scaffold00003.312, evm_27.TU.AmTr_v1.0_scaffold00010.188, evm_27.TU.AmTr_v1.0_scaffold00036.190, evm_27.TU.AmTr_v1.0_scaffold00002.462, evm_27.TU.AmTr_v1.0_scaffold00016.298, evm_27.TU.AmTr_v1.0_scaffold00010.45, evm_27.TU.AmTr_v1.0_scaffold00129.66, evm_27.TU.AmTr_v1.0_scaffold00177.21, evm_27.TU.AmTr_v1.0_scaffold00010.177, evm_27.TU.AmTr_v1.0_scaffold00224.6, evm_27.TU.AmTr_v1.0_scaffold00056.158, evm_27.TU.AmTr_v1.0_scaffold00071.13, evm_27.TU.AmTr_v1.0_scaffold00023.65, evm_27.TU.AmTr_v1.0_scaffold00048.120,
evm_27.TU.AmTr_v1.0_scaffold00072.93, evm_27.TU.AmTr_v1.0_scaffold00022.248, evm_27.TU.AmTr_v1.0_scaffold00046.38, evm_27.TU.AmTr_v1.0_scaffold00048.163, evm_27.TU.AmTr_v1.0_scaffold00040.244, evm_27.TU.AmTr_v1.0_scaffold00090.16, evm_27.TU.AmTr_v1.0_scaffold00029.394, evm_27.TU.AmTr_v1.0_scaffold00078.71, evm_27.TU.AmTr_v1.0_scaffold00009.73, evm_27.TU.AmTr_v1.0_scaffold00019.167, evm_27.TU.AmTr_v1.0_scaffold00033.253, evm_27.TU.AmTr_v1.0_scaffold00075.26, evm_27.TU.AmTr_v1.0_scaffold00033.185, evm_27.TU.AmTr_v1.0_scaffold00019.367, evm_27.TU.AmTr_v1.0_scaffold00099.30, evm_27.TU.AmTr_v1.0_scaffold00010.335, evm_27.TU.AmTr_v1.0_scaffold00010.190, evm_27.TU.AmTr_v1.0_scaffold00101.120, evm_27.TU.AmTr_v1.0_scaffold00002.13, evm_27.TU.AmTr_v1.0_scaffold00074.97, evm_27.TU.AmTr_v1.0_scaffold00164.23, evm_27.TU.AmTr_v1.0_scaffold00068.113, evm_27.TU.AmTr_v1.0_scaffold00022.358, evm_27.TU.AmTr_v1.0_scaffold00001.285, evm_27.TU.AmTr_v1.0_scaffold00030.137,
evm_27.TU.AmTr_v1.0_scaffold00037.81, evm_27.TU.AmTr_v1.0_scaffold00085.71, evm_27.TU.AmTr_v1.0_scaffold00141.30, evm_27.TU.AmTr_v1.0_scaffold00319.2, evm_27.TU.AmTr_v1.0_scaffold00159.5, evm_27.TU.AmTr_v1.0_scaffold00044.72, evm_27.TU.AmTr_v1.0_scaffold00029.221, evm_27.TU.AmTr_v1.0_scaffold00109.84, evm_27.TU.AmTr_v1.0_scaffold03617.1, evm_27.TU.AmTr_v1.0_scaffold00206.6, evm_27.TU.AmTr_v1.0_scaffold00030.57, evm_27.TU.AmTr_v1.0_scaffold00152.1, evm_27.TU.AmTr_v1.0_scaffold00162.25, evm_27.TU.AmTr_v1.0_scaffold00057.142, evm_27.TU.AmTr_v1.0_scaffold00019.274, evm_27.TU.AmTr_v1.0_scaffold00096.105, evm_27.TU.AmTr_v1.0_scaffold00012.173, evm_27.TU.AmTr_v1.0_scaffold00074.59, evm_27.TU.AmTr_v1.0_scaffold00012.263, evm_27.TU.AmTr_v1.0_scaffold00098.54, evm_27.TU.AmTr_v1.0_scaffold00049.17, evm_27.TU.AmTr_v1.0_scaffold00071.202, evm_27.TU.AmTr_v1.0_scaffold00033.235, evm_27.TU.AmTr_v1.0_scaffold00091.50, evm_27.TU.AmTr_v1.0_scaffold00031.91,
evm_27.TU.AmTr_v1.0_scaffold00003.81, evm_27.TU.AmTr_v1.0_scaffold00121.21, evm_27.TU.AmTr_v1.0_scaffold00033.250, evm_27.TU.AmTr_v1.0_scaffold00052.117, evm_27.TU.AmTr_v1.0_scaffold00029.241, evm_27.TU.AmTr_v1.0_scaffold00037.75, evm_27.TU.AmTr_v1.0_scaffold00007.62, evm_27.TU.AmTr_v1.0_scaffold00024.213, evm_27.TU.AmTr_v1.0_scaffold00084.26, evm_27.TU.AmTr_v1.0_scaffold00149.5, evm_27.TU.AmTr_v1.0_scaffold00061.114, evm_27.TU.AmTr_v1.0_scaffold00053.36, evm_27.TU.AmTr_v1.0_scaffold00019.116, evm_27.TU.AmTr_v1.0_scaffold00064.15, evm_27.TU.AmTr_v1.0_scaffold00001.201, evm_27.TU.AmTr_v1.0_scaffold00025.175, evm_27.TU.AmTr_v1.0_scaffold00324.2, evm_27.TU.AmTr_v1.0_scaffold00045.294, evm_27.TU.AmTr_v1.0_scaffold00133.5, evm_27.TU.AmTr_v1.0_scaffold00328.3, evm_27.TU.AmTr_v1.0_scaffold04164.1, evm_27.TU.AmTr_v1.0_scaffold00003.401, evm_27.TU.AmTr_v1.0_scaffold00005.42, evm_27.TU.AmTr_v1.0_scaffold00071.206, evm_27.TU.AmTr_v1.0_scaffold00030.219,
evm_27.TU.AmTr_v1.0_scaffold02249.1, evm_27.TU.AmTr_v1.0_scaffold00064.6, evm_27.TU.AmTr_v1.0_scaffold00013.105, evm_27.TU.AmTr_v1.0_scaffold00058.5, evm_27.TU.AmTr_v1.0_scaffold00024.130, evm_27.TU.AmTr_v1.0_scaffold00045.48, evm_27.TU.AmTr_v1.0_scaffold00063.62, evm_27.TU.AmTr_v1.0_scaffold00071.124, evm_27.TU.AmTr_v1.0_scaffold00095.4, evm_27.TU.AmTr_v1.0_scaffold00134.38, evm_27.TU.AmTr_v1.0_scaffold00058.203, evm_27.TU.AmTr_v1.0_scaffold00141.22, evm_27.TU.AmTr_v1.0_scaffold00109.153, evm_27.TU.AmTr_v1.0_scaffold00011.104, evm_27.TU.AmTr_v1.0_scaffold00374.2, evm_27.TU.AmTr_v1.0_scaffold00003.279, evm_27.TU.AmTr_v1.0_scaffold00002.192, evm_27.TU.AmTr_v1.0_scaffold00002.476, evm_27.TU.AmTr_v1.0_scaffold00079.4, evm_27.TU.AmTr_v1.0_scaffold00026.86, evm_27.TU.AmTr_v1.0_scaffold00009.250, evm_27.TU.AmTr_v1.0_scaffold00041.35, evm_27.TU.AmTr_v1.0_scaffold00048.157, evm_27.TU.AmTr_v1.0_scaffold00048.160, evm_27.TU.AmTr_v1.0_scaffold00025.218,
evm_27.TU.AmTr_v1.0_scaffold00130.70, evm_27.TU.AmTr_v1.0_scaffold00045.199, evm_27.TU.AmTr_v1.0_scaffold00045.310, evm_27.TU.AmTr_v1.0_scaffold00001.312, evm_27.TU.AmTr_v1.0_scaffold00210.9, evm_27.TU.AmTr_v1.0_scaffold00155.24, evm_27.TU.AmTr_v1.0_scaffold00235.5, evm_27.TU.AmTr_v1.0_scaffold00171.9, evm_27.TU.AmTr_v1.0_scaffold00022.375, evm_27.TU.AmTr_v1.0_scaffold00150.12, evm_27.TU.AmTr_v1.0_scaffold00021.218, evm_27.TU.AmTr_v1.0_scaffold00025.69, evm_27.TU.AmTr_v1.0_scaffold00053.91, evm_27.TU.AmTr_v1.0_scaffold00101.88, evm_27.TU.AmTr_v1.0_scaffold00025.174, evm_27.TU.AmTr_v1.0_scaffold00074.77, evm_27.TU.AmTr_v1.0_scaffold00106.54, evm_27.TU.AmTr_v1.0_scaffold00082.19, evm_27.TU.AmTr_v1.0_scaffold00149.45, evm_27.TU.AmTr_v1.0_scaffold00144.24, evm_27.TU.AmTr_v1.0_scaffold00088.115, evm_27.TU.AmTr_v1.0_scaffold00203.11, evm_27.TU.AmTr_v1.0_scaffold00019.27, evm_27.TU.AmTr_v1.0_scaffold00045.337, evm_27.TU.AmTr_v1.0_scaffold00111.77,
evm_27.TU.AmTr_v1.0_scaffold00028.40, evm_27.TU.AmTr_v1.0_scaffold00247.1, evm_27.TU.AmTr_v1.0_scaffold00104.32, evm_27.TU.AmTr_v1.0_scaffold00060.25, evm_27.TU.AmTr_v1.0_scaffold00073.28, evm_27.TU.AmTr_v1.0_scaffold00040.230, evm_27.TU.AmTr_v1.0_scaffold00009.34, evm_27.TU.AmTr_v1.0_scaffold00046.4, evm_27.TU.AmTr_v1.0_scaffold00061.48, evm_27.TU.AmTr_v1.0_scaffold00147.1, evm_27.TU.AmTr_v1.0_scaffold00044.107, evm_27.TU.AmTr_v1.0_scaffold00022.257, evm_27.TU.AmTr_v1.0_scaffold00153.2, evm_27.TU.AmTr_v1.0_scaffold00050.37, evm_27.TU.AmTr_v1.0_scaffold00091.19, evm_27.TU.AmTr_v1.0_scaffold00037.127, evm_27.TU.AmTr_v1.0_scaffold00088.144, evm_27.TU.AmTr_v1.0_scaffold00136.13, evm_27.TU.AmTr_v1.0_scaffold00009.290, evm_27.TU.AmTr_v1.0_scaffold00011.230, evm_27.TU.AmTr_v1.0_scaffold00045.313, evm_27.TU.AmTr_v1.0_scaffold00002.584, evm_27.TU.AmTr_v1.0_scaffold00006.57, evm_27.TU.AmTr_v1.0_scaffold00016.116, evm_27.TU.AmTr_v1.0_scaffold00085.6,
evm_27.TU.AmTr_v1.0_scaffold00012.270, evm_27.TU.AmTr_v1.0_scaffold00048.111, evm_27.TU.AmTr_v1.0_scaffold00017.70, evm_27.TU.AmTr_v1.0_scaffold00024.199, evm_27.TU.AmTr_v1.0_scaffold00019.192, evm_27.TU.AmTr_v1.0_scaffold00156.9, evm_27.TU.AmTr_v1.0_scaffold00463.2, evm_27.TU.AmTr_v1.0_scaffold00078.206, evm_27.TU.AmTr_v1.0_scaffold00019.354, evm_27.TU.AmTr_v1.0_scaffold00024.210, evm_27.TU.AmTr_v1.0_scaffold00075.25, evm_27.TU.AmTr_v1.0_scaffold00092.69, evm_27.TU.AmTr_v1.0_scaffold00069.111, evm_27.TU.AmTr_v1.0_scaffold00166.6, evm_27.TU.AmTr_v1.0_scaffold00180.24, evm_27.TU.AmTr_v1.0_scaffold00011.106, evm_27.TU.AmTr_v1.0_scaffold00002.340, evm_27.TU.AmTr_v1.0_scaffold00089.38, evm_27.TU.AmTr_v1.0_scaffold00011.95, evm_27.TU.AmTr_v1.0_scaffold00010.479, evm_27.TU.AmTr_v1.0_scaffold00256.1, evm_27.TU.AmTr_v1.0_scaffold00003.375, evm_27.TU.AmTr_v1.0_scaffold00019.454, evm_27.TU.AmTr_v1.0_scaffold00069.178, evm_27.TU.AmTr_v1.0_scaffold00111.132,
evm_27.TU.AmTr_v1.0_scaffold00070.108, evm_27.TU.AmTr_v1.0_scaffold00161.31, evm_27.TU.AmTr_v1.0_scaffold00022.343, evm_27.TU.AmTr_v1.0_scaffold00514.2, evm_27.TU.AmTr_v1.0_scaffold00019.385, evm_27.TU.AmTr_v1.0_scaffold00003.269, evm_27.TU.AmTr_v1.0_scaffold00086.70, evm_27.TU.AmTr_v1.0_scaffold00029.186, evm_27.TU.AmTr_v1.0_scaffold00032.91, evm_27.TU.AmTr_v1.0_scaffold00009.201, evm_27.TU.AmTr_v1.0_scaffold00149.29, evm_27.TU.AmTr_v1.0_scaffold00019.344, evm_27.TU.AmTr_v1.0_scaffold00006.82, evm_27.TU.AmTr_v1.0_scaffold00019.439, evm_27.TU.AmTr_v1.0_scaffold00016.187, evm_27.TU.AmTr_v1.0_scaffold00012.99, evm_27.TU.AmTr_v1.0_scaffold00040.117, evm_27.TU.AmTr_v1.0_scaffold00149.33, evm_27.TU.AmTr_v1.0_scaffold00041.102, evm_27.TU.AmTr_v1.0_scaffold00011.93, evm_27.TU.AmTr_v1.0_scaffold00012.295, evm_27.TU.AmTr_v1.0_scaffold00147.4, evm_27.TU.AmTr_v1.0_scaffold00065.158, evm_27.TU.AmTr_v1.0_scaffold00045.122, evm_27.TU.AmTr_v1.0_scaffold00039.213,
evm_27.TU.AmTr_v1.0_scaffold00060.55, evm_27.TU.AmTr_v1.0_scaffold00016.122, evm_27.TU.AmTr_v1.0_scaffold00130.64, evm_27.TU.AmTr_v1.0_scaffold00055.17, evm_27.TU.AmTr_v1.0_scaffold00169.13, evm_27.TU.AmTr_v1.0_scaffold00031.85, evm_27.TU.AmTr_v1.0_scaffold00015.26, evm_27.TU.AmTr_v1.0_scaffold00049.281, evm_27.TU.AmTr_v1.0_scaffold00057.97, evm_27.TU.AmTr_v1.0_scaffold00049.33, evm_27.TU.AmTr_v1.0_scaffold01089.1, evm_27.TU.AmTr_v1.0_scaffold00024.8, evm_27.TU.AmTr_v1.0_scaffold00109.39, evm_27.TU.AmTr_v1.0_scaffold00001.468, evm_27.TU.AmTr_v1.0_scaffold00044.41, evm_27.TU.AmTr_v1.0_scaffold00054.70, evm_27.TU.AmTr_v1.0_scaffold00020.125, evm_27.TU.AmTr_v1.0_scaffold00044.121, evm_27.TU.AmTr_v1.0_scaffold00001.232, evm_27.TU.AmTr_v1.0_scaffold00009.164, evm_27.TU.AmTr_v1.0_scaffold00066.274, evm_27.TU.AmTr_v1.0_scaffold00055.127, evm_27.TU.AmTr_v1.0_scaffold00006.18, evm_27.TU.AmTr_v1.0_scaffold00051.52, evm_27.TU.AmTr_v1.0_scaffold02175.1,
evm_27.TU.AmTr_v1.0_scaffold00035.8, evm_27.TU.AmTr_v1.0_scaffold00013.13, evm_27.TU.AmTr_v1.0_scaffold00111.88, evm_27.TU.AmTr_v1.0_scaffold00138.18, evm_27.TU.AmTr_v1.0_scaffold00059.76, evm_27.TU.AmTr_v1.0_scaffold00017.53, evm_27.TU.AmTr_v1.0_scaffold00049.127, evm_27.TU.AmTr_v1.0_scaffold00111.64, evm_27.TU.AmTr_v1.0_scaffold00011.24, evm_27.TU.AmTr_v1.0_scaffold00606.2, evm_27.TU.AmTr_v1.0_scaffold00004.81, evm_27.TU.AmTr_v1.0_scaffold00019.90, evm_27.TU.AmTr_v1.0_scaffold00096.119, evm_27.TU.AmTr_v1.0_scaffold02053.1, evm_27.TU.AmTr_v1.0_scaffold00025.169, evm_27.TU.AmTr_v1.0_scaffold00069.63, evm_27.TU.AmTr_v1.0_scaffold00078.208, evm_27.TU.AmTr_v1.0_scaffold00796.1, evm_27.TU.AmTr_v1.0_scaffold00025.377, evm_27.TU.AmTr_v1.0_scaffold00004.69, evm_27.TU.AmTr_v1.0_scaffold00027.84, evm_27.TU.AmTr_v1.0_scaffold00019.386, evm_27.TU.AmTr_v1.0_scaffold00003.410, evm_27.TU.AmTr_v1.0_scaffold00088.45, evm_27.TU.AmTr_v1.0_scaffold00179.5,
evm_27.TU.AmTr_v1.0_scaffold00101.56, evm_27.TU.AmTr_v1.0_scaffold00023.77, evm_27.TU.AmTr_v1.0_scaffold00080.7, evm_27.TU.AmTr_v1.0_scaffold00001.530, evm_27.TU.AmTr_v1.0_scaffold00002.367, evm_27.TU.AmTr_v1.0_scaffold00002.530, evm_27.TU.AmTr_v1.0_scaffold00023.93, evm_27.TU.AmTr_v1.0_scaffold00034.93, evm_27.TU.AmTr_v1.0_scaffold00019.450, evm_27.TU.AmTr_v1.0_scaffold00156.12, evm_27.TU.AmTr_v1.0_scaffold00037.86, evm_27.TU.AmTr_v1.0_scaffold00010.64, evm_27.TU.AmTr_v1.0_scaffold00006.49, evm_27.TU.AmTr_v1.0_scaffold00003.366, evm_27.TU.AmTr_v1.0_scaffold00074.92, evm_27.TU.AmTr_v1.0_scaffold00019.151, evm_27.TU.AmTr_v1.0_scaffold00074.125, evm_27.TU.AmTr_v1.0_scaffold00070.106, evm_27.TU.AmTr_v1.0_scaffold00002.157, evm_27.TU.AmTr_v1.0_scaffold00008.213, evm_27.TU.AmTr_v1.0_scaffold00088.157, evm_27.TU.AmTr_v1.0_scaffold00102.50, evm_27.TU.AmTr_v1.0_scaffold00072.47, evm_27.TU.AmTr_v1.0_scaffold00029.147, evm_27.TU.AmTr_v1.0_scaffold00052.77

Regulon: evm_27.TU.AmTr_v1.0_scaffold00049.175 targets
